Isopentenyl diphosphate biosynthesis via DXP pathway in Acinetobacter variabilis

Class: Isoprenoid biosynthesis. Proteins placed by automatic annotation (unreviewed entries).

Sub-pathway: isopentenyl diphosphate from 1-deoxy-D-xylulose 5-phosphate
Step 1 of 6: 1-deoxy-D-xylulose-5-phosphate reductoisomerase (EC 1.1.1.267). Genes: dxr (F969_03370, N8WQZ4)
  2-C-methyl-D-erythritol 4-phosphate + NADP(+) = 1-deoxy-D-xylulose 5-phosphate + NADPH + H(+) [RHEA:13717]
Step 2 of 6: 2-C-methyl-D-erythritol 4-phosphate cytidylyltransferase (EC 2.7.7.60). Genes: ispD (F969_02188, N9MH19)
  2-C-methyl-D-erythritol 4-phosphate + CTP + H(+) = 4-CDP-2-C-methyl-D-erythritol + diphosphate [RHEA:13429]
Step 3 of 6: 4-(cytidine 5'-diphospho)-2-C-methyl-D-erythritol kinase (EC 2.7.1.148). Genes: ispE (F969_02768, N8WSS4)
  4-CDP-2-C-methyl-D-erythritol + ATP = 4-CDP-2-C-methyl-D-erythritol 2-phosphate + ADP + H(+) [RHEA:18437]
Step 4 of 6: 2-C-methyl-D-erythritol 2,4-cyclodiphosphate synthase (EC 4.6.1.12). Genes: ispF (F969_03030, N8VDF5)
  4-CDP-2-C-methyl-D-erythritol 2-phosphate = 2-C-methyl-D-erythritol 2,4-cyclic diphosphate + CMP [RHEA:23864]
Step 5 of 6: (E)-4-hydroxy-3-methylbut-2-enyl-diphosphate synthase (flavodoxin) (EC 1.17.7.3). Genes: ispG (F969_01277, N8WXT0)
  (2E)-4-hydroxy-3-methylbut-2-enyl diphosphate + oxidized [flavodoxin] + H2O + 2 H(+) = 2-C-methyl-D-erythritol 2,4-cyclic diphosphate + reduced [flavodoxin] [RHEA:43604]
Step 6 of 6: 4-hydroxy-3-methylbut-2-enyl diphosphate reductase (EC 1.17.7.4). Genes: ispH (F969_03645, N8WQ99)
  isopentenyl diphosphate + 2 oxidized [2Fe-2S]-[ferredoxin] + H2O = (2E)-4-hydroxy-3-methylbut-2-enyl diphosphate + 2 reduced [2Fe-2S]-[ferredoxin] + 2 H(+) [RHEA:24488]
  dimethylallyl diphosphate + 2 oxidized [2Fe-2S]-[ferredoxin] + H2O = (2E)-4-hydroxy-3-methylbut-2-enyl diphosphate + 2 reduced [2Fe-2S]-[ferredoxin] + 2 H(+) [RHEA:24825]
